Organism: Rattus norvegicus (translated from human by orthology)
Evidence: text mining, prediction, high-throughput screens or automatic expansion of pathway diagrams; not curated as such by hand

Text-mined or predicted regulation:
- E2f4 regulates transcription of [this gene product] [HTRIdb, PAZAR, DoRothEA confidence D; PMID 17531812]
- Transcription factors without a cited paper, each regulates transcription of [this gene product]: A0A8I5ZMQ8, A6KC47, Egr1, Foxa1, Mitf, Tfap2c [PAZAR, DoRothEA confidence D]; A6IHA5, Rara [ReMap, DoRothEA confidence D]; Gtf2b [ENCODE-proximal]; Usf2 [ARACNe-GTEx, ReMap, DoRothEA confidence C]

Target: Unc93b1
Identifier: D3ZDJ4